One subsystem of EMBL GEMs Chishuiella changwenlii DSM 27989, a genome-scale metabolic model of Chishuiella changwenlii DSM 27989: 14 reactions and 22 genes.
The model file names no subsystems; reactions are grouped by the subsystem or pathway that their identifiers have in BiGG, VMH, KEGG or MetaCyc, so a group may be only a fragment of its pathway.

1. Alanyl aminopeptidase (cys-gly), EC 3.4.13.18
   Cys-Gly + H2O -> L-Cysteine + Glycine  (cytosol)
   Genes: WP_072928700.1 or WP_072931515.1 or WP_072932167.1 or WP_072932194.1 or WP_072934025.1

2. Cysteine synthase  Thiosulfate, EC 2.5.1.47, 2.5.1.49, 4.2.99.8
   O-Acetyl-L-serine + Reduced thioredoxin + Thiosulfate <-> Acetate + L-Cysteine + H+ + Sulfite + Oxidized thioredoxin  (cytosol)
   Genes: WP_072932618.1

3. Cysteine Desulfhydrase, EC 4.4.1.8
   L-Cysteine + H2O -> Hydrogen sulfide + Ammonium + Pyruvate  (cytosol)
   Genes: WP_072929030.1 or WP_072929036.1 or WP_072933241.1 or WP_072933777.1

4. Cysteine synthase, EC 2.5.1.65
   O-Acetyl-L-serine + Hydrogen sulfide -> Acetate + L-Cysteine + H+  (cytosol)
   Genes: WP_072932618.1

5. Cysteine desulfurase
   L-Cysteine -> L-Alanine + Sulfur  (cytosol)
   Genes: WP_072931515.1

6. Cysteine transaminase, EC 2.6.1.3
   2-Oxoglutarate + L-Cysteine <-> L-Glutamate + Mercaptopyruvate  (cytosol)
   Genes: WP_072932569.1

7. Cysteine synthase, EC 2.5.1.47, 2.5.1.65
   O-Acetyl-L-serine + Hydrogen sulfide -> Acetate + L-Cysteine  (cytosol)
   Genes: WP_072932618.1

8. Sulfite reductase  NADPH2, EC 1.8.1.2
   5 H+ + 3 NADPH + Sulfite -> 3 H2O + Hydrogen sulfide + 3 NADP+  (cytosol)
   Genes: WP_072928928.1 or (WP_072931718.1 and WP_072931720.1)

9. Sulfate adenyltransferase, EC 2.7.7.4
   ATP + GTP + H2O + Sulfate -> Adenosine 5'-phosphosulfate + GDP + Phosphate + Diphosphate  (cytosol)
   Genes: WP_072928746.1 or (WP_072931712.1 and WP_072931714.1)

10. Adenylyl-sulfate kinase, EC 2.7.1.25
   Adenosine 5'-phosphosulfate + ATP -> ADP + H+ + 3'-Phosphoadenylyl sulfate  (cytosol)
   Genes: WP_072929550.1 or (WP_072931712.1 and WP_072931714.1)

11. Phosphoadenylyl-sulfate reductase (thioredoxin), EC 1.8.4.8
   3'-Phosphoadenylyl sulfate + Reduced thioredoxin -> 2 H+ + Adenosine 3',5'-bisphosphate + Sulfite + Oxidized thioredoxin  (cytosol)
   Genes: WP_072929126.1

12. 3',5'-bisphosphate nucleotidase, EC 3.1.3.7
   H2O + Adenosine 3',5'-bisphosphate -> AMP + Phosphate  (cytosol)
   Genes: WP_072930695.1

13. Serine O-acetyltransferase, EC 2.3.1.30
   Acetyl-CoA + L-Serine <-> O-Acetyl-L-serine + CoA  (cytosol)
   Genes: WP_072929539.1 or WP_072932854.1

14. O-acetyl-L-serine sulfhydrylase, EC 2.5.1.47
   O-Acetyl-L-serine + Thiosulfate -> Acetate + S-Sulfo-L-cysteine  (cytosol)
   Genes: WP_072932618.1

Genes: WP_072929550.1, WP_072931712.1, WP_072931714.1, WP_072932618.1, WP_072928700.1, WP_072931515.1, WP_072932167.1, WP_072932194.1, WP_072934025.1, WP_072930695.1, WP_072929030.1, WP_072929036.1, WP_072933241.1, WP_072933777.1, WP_072932569.1, WP_072929126.1, WP_072928746.1, WP_072929539.1, WP_072932854.1, WP_072928928.1, WP_072931718.1, WP_072931720.1

Subsystem: Cysteine Metabolism